Organism: Pedobacter ginsengisoli. Proteins placed by automatic annotation (unreviewed entries).

Sub-pathway: sirohydrochlorin from precorrin-2
Step 1 of 1: precorrin-2 dehydrogenase (EC 1.3.1.76). Genes: CPT03_11775 (A0A2D1U683)
  precorrin-2 + NAD(+) = sirohydrochlorin + NADH + 2 H(+) [RHEA:15613]

Pathway: siroheme biosynthesis (porphyrin-containing compound metabolism) in Pedobacter ginsengisoli.
